Organism: Alloprevotella rava F0323. Proteins placed by automatic annotation (unreviewed entries).

Sub-pathway: CTP from cytidine
Step 1 of 3: uridine/cytidine kinase (EC 2.7.1.48). Genes: HMPREF9332_00244 (G5G9J3)
  cytidine + ATP = CMP + ADP + H(+) [RHEA:24674]
  uridine + ATP = UMP + ADP + H(+) [RHEA:16825]

Pathway: CTP biosynthesis via salvage pathway (pyrimidine metabolism) in Alloprevotella rava F0323.
